AGORA2 Bacteroides dorei CL02T00C15: Nucleotide sugar metabolism
Organism: Bacteroides dorei CL02T00C15
6 reactions and 14 genes.

1. GTP:alpha-D-glucose-1-phosphate guanylyltransferase
   D-Glucose 1-phosphate + GTP + H+ -> GDP-glucose + Diphosphate  (cytosol)
   Genes: WP_007849204.1 or HMPREF1063_RS06950

2. CDP-3,6-dideoxy-D-glucose 2-epimerase
   CDP-3,6-dideoxy-D-glucose <-> CDP-3,6-dideoxy-D-mannose  (cytosol)
   Genes: HMPREF1063_RS17040 or GKD17_RS11850 [WP_007835305.1] or WP_005847146.1 or HMPREF1063_RS06835

3. ADP:glucose-1-phosphate adenylyltransferase
   ADP + D-Glucose 1-phosphate + H+ <-> ADP alpha-D-glucoside(2-) + phosphate  (cytosol)
   Genes: WP_007846847.1

4. Glucose-1-Phosphate Thymidylyltransferase, EC 2.7.7.24
   dTTP + D-Glucose 1-phosphate + H+ -> dTDP-glucose(2-) + Diphosphate  (cytosol)
   Genes: HMPREF1063_RS16625 or rfbA [WP_005843154.1]

5. DTDPglucose 4, 6-Dehydratase, EC 4.2.1.46
   dTDP-glucose(2-) -> dTDP-4-dehydro-6-deoxy-alpha-D-glucose(2-) + H2O  (cytosol)
   Genes: HMPREF1063_RS02500 or HMPREF1063_RS13805 or WP_007846915.1

6. ATP:D-ribose-5-phosphate 1-phosphotransferase
   ATP + alpha-D-Ribose 5-phosphate <-> ADP + H+ + D-Ribose 1,5-bisphosphate  (cytosol)
   Genes: WP_008655654.1 or HMPREF1063_RS02125

Genes: WP_007849204.1, HMPREF1063_RS06950, HMPREF1063_RS17040, GKD17_RS11850, WP_005847146.1, HMPREF1063_RS06835, WP_007846847.1, HMPREF1063_RS16625, rfbA, WP_008655654.1, HMPREF1063_RS02125, HMPREF1063_RS02500, HMPREF1063_RS13805, WP_007846915.1